# Protein translocation > endoplasmic reticulum

Organism: Ananas comosus
Source: MapMan bin assignment (PLAZA 5.0)

Protein translocation > endoplasmic reticulum > co-translational insertion system (20):
LOC109725239, Aco012106, Aco005200, LOC109715270, Aco005771, LOC109714957, LOC109711021, Aco012253, Aco007432, Aco011039, Aco006264, LOC109713096, Aco025193, LOC109707626, Aco016992, Aco002986, Aco004615, LOC109707494, LOC109719947, Aco005851

Protein translocation > endoplasmic reticulum > GET post-translational insertion system (4):
- LOC109710451 (small glutamine-rich tetratricopeptide repeat-containing protein)
- LOC109720636 (Golgi to ER traffic protein 4 homolog)
- LOC109727501 (ATPase ASNA1 homolog)
- LOC109728937 (tail-anchored protein insertion receptor WRB)

Identifier: 23.3
Parent bin: Protein translocation
Child terms with annotated genes: Protein translocation > endoplasmic reticulum > co-translational insertion system (20); Protein translocation > endoplasmic reticulum > GET post-translational insertion system (4)
